EMBL GEMs Niabella soli DSM 19437 JS13 8 DSM 19437: Glycine and Serine Metabolism
Organism: Niabella soli DSM 19437 JS13 8 DSM 19437
9 reactions and 12 genes.
The model file names no subsystems; reactions are grouped by the subsystem or pathway that their identifiers have in BiGG, VMH, KEGG or MetaCyc, so a group may be only a fragment of its pathway.

- NADP+ + D-Serine ⇌ 2-Aminomalonate semialdehyde + H+ + NADPH in the cytosol. D-serine dehydrogenase, encoded by WP_008588317.1.
- NADP+ + L-Serine ⇌ 2-Aminomalonate semialdehyde + H+ + NADPH in the cytosol. L-serine dehydrogenase (EC 1.1.1.276), encoded by WP_008584394.1 or WP_008588317.1.
- ATP + (R)-Glycerate → D-Glycerate 2-phosphate + ADP + H+ in the cytosol. Glycerate kinase (EC 2.7.1.31), encoded by WP_008587574.1.
- 3-Phospho-D-glycerate + NAD+ → 3-Phosphohydroxypyruvate + H+ + NADH in the cytosol. Phosphoglycerate dehydrogenase (EC 1.1.1.95), encoded by WP_008582990.1 or WP_008584066.1 or WP_008586490.1.
- 3-Phosphohydroxypyruvate + L-Glutamate → 2-Oxoglutarate + O-Phospho-L-serine in the cytosol. Phosphoserine transaminase (EC 2.6.1.52), encoded by WP_008584977.1.
- H2O + O-Phospho-L-serine → Phosphate + L-Serine in the cytosol. Phosphoserine phosphatase (L-serine) (EC 3.1.3.3), no gene assigned.
- L-Serine + 5,6,7,8-Tetrahydrofolate ⇌ Glycine + H2O + 5,10-Methylenetetrahydrofolate in the cytosol. Glycine hydroxymethyltransferase, reversible (EC 2.1.2.1), encoded by WP_008585638.1.
- Acetyl-CoA + Glycine ⇌ L-2-Amino-3-oxobutanoate + CoA in the cytosol. Glycine C-acetyltransferase (EC 2.3.1.37), encoded by WP_008585598.1 or WP_008586673.1.
- L-Serine → Ammonium + Pyruvate in the cytosol. L-serine deaminase (EC 4.3.1.19), encoded by WP_008586496.1 or WP_008587992.1.

Genes: WP_008588317.1, WP_008585638.1, WP_008585598.1, WP_008586673.1, WP_008587574.1, WP_008584394.1, WP_008582990.1, WP_008584066.1, WP_008586490.1, WP_008584977.1, WP_008586496.1, WP_008587992.1